Exchange and demand reactions in Mycoplasma genitalium G37 G 37
Subsystem of EMBL GEMs Mycoplasma genitalium G37 G 37, a genome-scale metabolic model of Mycoplasma genitalium G37 G 37. It holds 70 reactions.

Boundary reactions, extracellular space, both ways: D-Glucose; H2O; H+; L-Leucine; Chloride; Acetaldehyde; N-Acetyl-D-mannosamine; Phosphate; Riboflavin; Ammonium; 2-Oxoglutarate; L-Malate; D-Alanine; L-Glutamine; L-Threonine; L-Arginine; AMP; Cys-Gly; Fe3+; L-Lysine; L-Aspartate; L-Phenylalanine; Potassium; L-Proline; Butyrate (n-C4:0); Benzoate; Calcium; Magnesium; Mn2+; Co2+; Zinc; Succinate; Formate; CMP; CO2; Coenzyme A; Cu2+; O2; L-Glutamate; Deoxyadenosine; Deoxycytidine; Deoxyribose; Ethanolamine; Fe2+; Folate; D-Fructose; Galactitol; Glycerol 3-phosphate; D-Glyceraldehyde; Glycerol; Guanosine; Hydrogen sulfide; L-Histidine; Hypoxanthine; L-Isoleucine; L-Methionine; Undecaprenyl-diphospho-N-acetylmuramoyl-(N-acetylglucosamine)-L-ala-D-glu-meso-2,6-diaminopimeloyl-D-ala-D-ala; Nicotinate; NMN; Nitrite; UMP; Phthiocerol dimycocerosate A (Mtb); Pyruvate; Sulfate; L-Tryptophan; L-Valine; Shikimate; Sulfur; Thiamin; Uracil.